Glycosphingolipid biosynthesis - globo and isoglobo series - Carettochelys insculpta (pitted-shelled turtle)
KEGG pathway ciz00603
Organism: Carettochelys insculpta (pitted-shelled turtle) (Eukaryotes > Animals > Reptiles > Testudines)
The steps and any description are KEGG's general ones. This genome's genes are matched to them by orthology.
Only part of this genome's gene assignments is listed here.
Class: Metabolism > Glycan biosynthesis and metabolism

Glycosphingolipid biosynthesis, globo-series, LacCer => Gb4Cer (module M00068, complete in this genome):
1) Lactosylceramide => Globotriaosylceramide. UDP-D-galactose + Lactosylceramide <=> UDP + Globotriaosylceramide (R05960, EC 2.4.1.228). Catalysed by lactosylceramide 4-alpha-galactosyltransferase: A4GALT (142018319).
2) Globotriaosylceramide => Globoside. UDP-N-acetyl-D-galactosamine + Globotriaosylceramide <=> UDP + Globoside (R05962, EC 2.4.1.79). Catalysed by galactosylgalactosylglucosylceramide beta-D-acetylgalactosaminyltransferase: B3GALNT1 (142018723).

Further reactions:
- Lactosylceramide => iGb3-Cer. UDP-D-galactose + Lactosylceramide <=> UDP + iGb3-Cer (R11320, EC 2.4.1.87). Catalysed by alpha-1,3-galactosyltransferase 2: A3GALT2 (142025535).
- iGb3-Cer => iGb4-Cer. UDP-N-acetyl-D-galactosamine + iGb3-Cer <=> UDP + iGb4-Cer (R11321, EC 2.4.1.79). Catalysed by galactosylgalactosylglucosylceramide beta-D-acetylgalactosaminyltransferase: B3GALNT1.
- iGb4-Cer => (Gal)2 (GalNAc)2 (Glc)1 (Cer)1. UDP-N-acetyl-D-galactosamine + iGb4-Cer <=> UDP + G02977 (R11322, EC 2.4.1.88). Catalysed by globoside alpha-N-acetylgalactosaminyltransferase: GBGT1 (142023928).
- Globotriaosylceramide => Lactosylceramide. H2O + Globotriaosylceramide <=> D-Galactose + Lactosylceramide (R05961, EC 3.2.1.22). Catalysed by alpha-galactosidase: GLA (142020022).
- Globoside => Globotriaosylceramide. H2O + Globoside <=> N-Acetyl-D-galactosamine + Globotriaosylceramide (R05963, EC 3.2.1.52). Catalysed by hexosaminidase: HEXB (142013699), HEXA (142019679).
- Globoside => Galactosylgloboside. UDP-D-galactose + Globoside <=> UDP + Galactosylgloboside (R05964, EC 2.4.1.-). Catalysed by beta-1,3-galactosyltransferase 5: B3GALT5 (142006914).
- (Gal)4 (GalNAc)1 (Glc)1 (GlcNAc)1 (Cer)1 => (Gal)4 (GalNAc)1 (Glc)1 (GlcNAc)1 (LFuc)1 (Cer)1. GDP-L-fucose + G00103 <=> GDP + G00104 (R05904, EC 2.4.1.152). Catalysed by 4-galactosyl-N-acetylglucosaminide 3-alpha-L-fucosyltransferase: FUT9 (142010491).
- Galactosylgloboside => Monosialylgalactosylgloboside. CMP-N-acetylneuraminate + Galactosylgloboside <=> CMP + Monosialylgalactosylgloboside (R05967, EC 2.4.3.2). Catalysed by beta-galactoside alpha-2,3-sialyltransferase (sialyltransferase 4A): ST3GAL1 (142009106); beta-galactoside alpha-2,3-sialyltransferase (sialyltransferase 4B): ST3GAL2 (142020909).
- Monosialylgalactosylgloboside => V3(NeuAc)2-Gb5Cer. Monosialylgalactosylgloboside + CMP-N-acetylneuraminate <=> V3(NeuAc)2-Gb5Cer + CMP (R13175, EC 2.4.3.8). Catalysed by alpha-N-acetylneuraminate alpha-2,8-sialyltransferase (sialyltransferase 8A): ST8SIA1 (142015309).
- Galactosylgloboside => Globo-H. GDP-L-fucose + Galactosylgloboside <=> GDP + Globo-H (R05968, EC 2.4.1.69). Catalysed by galactoside 2-L-fucosyltransferase 1/2: 142024437, 142024730.
- Globo-H => Globo-A. Globo-H + UDP-N-acetyl-D-galactosamine <=> Globo-A + UDP (R13171, EC 2.4.1.40). Catalysed by histo-blood group ABO system transferase: 142004694, 142023819, 142023890.
- Globo-H => Globo-B. Globo-H + UDP-D-galactose <=> Globo-B + UDP (R13172, EC 2.4.1.37). Catalysed by histo-blood group ABO system transferase: 142004694, 142023819, 142023890.
- Globoside => Forssman antigen. UDP-N-acetyl-D-galactosamine + Globoside <=> UDP + Forssman antigen (R05965, EC 2.4.1.88). Catalysed by globoside alpha-N-acetylgalactosaminyltransferase: GBGT1.
- Forssman antigen => Globoside. H2O + Forssman antigen <=> N-Acetyl-D-galactosamine + Globoside (R05966, EC 3.2.1.49). Catalysed by alpha-N-acetylgalactosaminidase: NAGA (142021457), 142021738.
- Globoside => IV4-alpha-Gal-Gb4Cer. UDP-D-galactose + Globoside <=> UDP + IV4-alpha-Gal-Gb4Cer (R11376, EC 2.4.1.228). Catalysed by lactosylceramide 4-alpha-galactosyltransferase: A4GALT.
- IV4-alpha-Gal-Gb4Cer => NORint. UDP-N-acetyl-D-galactosamine + IV4-alpha-Gal-Gb4Cer <=> UDP + NORint (R11379, EC 2.4.1.79). Catalysed by galactosylgalactosylglucosylceramide beta-D-acetylgalactosaminyltransferase: B3GALNT1.
- NORint => NOR2 antigen. UDP-D-galactose + NORint <=> UDP + NOR2 antigen (R11377, EC 2.4.1.228). Catalysed by lactosylceramide 4-alpha-galactosyltransferase: A4GALT.

Modules complete in this genome:
- Glycosphingolipid biosynthesis, globo-series, LacCer => Gb4Cer (M00068)
